fatty acid β-oxidation III (unsaturated, odd number)

Organism: Zea mays B73
Source: MaizeGDB_E2P2_B73 E2P2 pathway table (computationally predicted pathway/genome database)

Identifier: PWY-5137
Pathway class: Fatty Acid Degradation
Evidence in the reference record: experimental

Summary (from the reference record of this pathway):
When fatty acids that contain a cis-double bond on odd-numbered carbons are processed by short-chain acyl-CoA oxidase, the first enzyme of the peroxisomal/glyoxisomal β-oxidation pathway of plants (see fatty acid β-oxidation II (peroxisome)), they are converted to a (3Z)-3-enoyl-CoA. These compounds must be converted to a (2E)-2-enoyl-CoA before they can be processed further [PMID 11755682]. The conversion is catalyzed by delta-3, delta2-enoyl-CoA isomerase, an activity of the multifunction protein (MFP). Such a monofunctional protein having delta-3, delta2-enoyl-CoA isomerase activity has been isolated from cucumber peroxisomes [PMID 2013292].

Reactions in order:
1. a (3Z)-3-enoyl-CoA => a (2E)-2-enoyl-CoA (EC 5.3.3.8; ENOYL-COA-DELTA-ISOM-RXN)
   enzyme: Delta(3)-Delta(2)-enoyl-CoA isomerase, encoded by Zm00001eb116970, Zm00001eb120380, Zm00001eb203470, Zm00001eb237380, Zm00001eb237390, Zm00001eb285730, Zm00001eb293360, Zm00001eb338180, Zm00001eb340720, Zm00001eb423650

Genes (10): Zm00001eb116970, Zm00001eb120380, Zm00001eb203470, Zm00001eb237380, Zm00001eb237390, Zm00001eb285730, Zm00001eb293360, Zm00001eb338180, Zm00001eb340720, Zm00001eb423650
